One subsystem of EMBL GEMs Roseinatronobacter thiooxidans ALG1, a genome-scale metabolic model of Roseinatronobacter thiooxidans ALG1: 6 reactions and 7 genes.
The model file names no subsystems; reactions are grouped by the subsystem or pathway that their identifiers have in BiGG, VMH, KEGG or MetaCyc, so a group may be only a fragment of its pathway.

reaction | equation | compartment | EC | gene rule | PMID
Alanine racemase | L-Alanine <=> D-Alanine | cytosol | 5.1.1.1 | WP_071469310.1 | -
D-Amino acid dehydrogenase | D-Alanine + FAD + H2O => FADH2 + Ammonium + Pyruvate | cytosol | 1.4.99.1 | WP_071470232.1 | -
L-asparaginase | L-Asparagine + H2O => L-Aspartate + Ammonium | cytosol | 3.5.1.38 | WP_071468498.1 or WP_071470183.1 | -
L-aspartate oxidase | L-Aspartate + H2O + O2 => Hydrogen peroxide + Ammonium + Oxaloacetate | cytosol | 1.4.3.2 | WP_071469403.1 | -
Aspartate transaminase | 2-Oxoglutarate + L-Aspartate <=> L-Glutamate + Oxaloacetate | cytosol | 2.6.1.1 | WP_071470813.1 or WP_071470894.1 | -
L-asparaginase | L-Asparagine + H2O => L-Aspartate + Ammonium | periplasm | 3.5.1.38 | WP_071468498.1 | -

Subsystem: Alanine and Aspartate Metabolism